EMBL GEMs Sinosporangium album CPCC 201354, a genome-scale metabolic model of Sinosporangium album CPCC 201354: subsystems with one or two reactions
The model file names no subsystems; reactions are grouped by the subsystem or pathway that their identifiers have in BiGG, VMH, KEGG or MetaCyc, so a group may be only a fragment of its pathway.

Ubiquinone and other terpenoid-quinone biosynthesis
- 2-Oxoglutarate + H+ + Isochorismate => 2-Succinyl-6-hydroxy-2,4-cyclohexadiene-1-carboxylate + CO2 + Pyruvate in the cytosol. 2 succinyl 6 hydroxy 2 4 cyclohexadiene 1 carboxylate synthase (EC 2.2.1.9, 2.5.1.64, 4.1.1.71), encoded by WP_093170029.1.

Benzoate degradation
- CoA + 3-Oxoadipyl-CoA => Acetyl-CoA + Succinyl-CoA in the cytosol. 3-oxoadipyl-CoA thiolase (EC 2.3.1.174), encoded by WP_093170905.1 or WP_093172955.1.

Aminosugars metabolism
- N-Acetyl-D-glucosamine 6-phosphate <=> N-Acetyl-D-glucosamine 1-phosphate in the cytosol. Phosphoacetylglucosamine mutase (EC 5.4.2.3), encoded by WP_093171737.1.

Nucleotide Metabolism
- AMP + Inorganic triphosphate <=> ADP + Diphosphate in the cytosol. Adenylate kinase (Inorganic triphosphate) (EC 2.7.4.3), encoded by WP_093171748.1.
- ATP + Ammonium + UTP => ADP + CTP + 2 H+ + Phosphate in the cytosol. CTP synthase  NH3 (EC 6.3.4.2), encoded by WP_093167190.1.

Nucleotides
- DAMP + DATP <=> 2 DADP in the cytosol. Adenylate kinase (d form), encoded by WP_093171748.1.
- ATP + H+ + Sulfate => Adenosine 5'-phosphosulfate + Diphosphate in the cytosol. Sulfate adenylyltransferase (EC 2.7.7.4), encoded by WP_093171077.1 and WP_093171078.1.

Purine synthesis
- Adenosine + GTP => AMP + GDP + H+ in the cytosol. Adenosine kinase, encoded by WP_093174614.1.
- Adenosine + DGTP => AMP + DGDP + H+ in the cytosol. Adenosine kinase, encoded by WP_093174614.1.

Coenzymes and prosthetic groups
- 5-amino-1-(5-phospho-D-ribosyl)imidazole + H2O => 4-Amino-5-hydroxymethyl-2-methylpyrimidine + Glycolaldehyde + 0.5 O2 + Phosphate in the cytosol. 4 amino 5 hydroxymethyl 2 methylpyrimidine synthetase, encoded by WP_093170016.1.
- Dethiobiotin + 2 Sulfur => Biotin + H+ + Hydrogen sulfide in the cytosol. Biotin synthase (EC 2.8.1.6), encoded by WP_093169953.1.

IMP Biosynthesis
- 5-amino-1-(5-phospho-D-ribosyl)imidazole + CO2 <=> 5-amino-1-(5-phospho-D-ribosyl)imidazole-4-carboxylate + H+ in the cytosol. Phosphoribosylaminoimidazole carboxylase (EC 4.1.1.21), encoded by (WP_093169835.1 and WP_093169836.1) or (WP_093169836.1 and WP_093169911.1).

Glycerolipid metabolism
- D-Glyceraldehyde + H+ + NADPH => Glycerol + NADP+ in the cytosol. Alcohol dehydrogenase  glycerol  NADP (EC 1.1.1.72), encoded by WP_093168805.1.
- D-Glyceraldehyde + H2O + NAD+ => (R)-Glycerate + 2 H+ + NADH in the cytosol. D-Glyceraldehyde dehydrogenase (EC 1.2.1.3), encoded by WP_093169143.1.

Ubiquinone Biosynthesis
- 2-Demethylmenaquinone 8 + S-Adenosyl-L-methionine + H+ => S-Adenosyl-L-homocysteine + Menaquinol 8 in the cytosol. S-adenosylmethione:2-demthylmenaquinone methyltransferase (menaquinone 8), encoded by WP_093169007.1.

ATP-driven transport
- ATP [cytosol] + H2O [cytosol] + L-Arginine [extracellular space] => ADP [cytosol] + L-Arginine [cytosol] + H+ [cytosol] + Phosphate [cytosol]. L-arginine transport via ABC system (EC 3.6.3.21), encoded by WP_093172396.1 and WP_093172398.1 and WP_093172537.1.

Urea cycle/amino group metabolism
- L-Arginine + H2O => Ornithine + Urea in the cytosol. Arginase (EC 3.5.3.1), encoded by WP_093174831.1.

Glycine, serine and threonine metabolism
- Betaine aldehyde + H2O + NAD+ => Glycine betaine + 2 H+ + NADH in the cytosol. Betaine-aldehyde dehydrogenase (EC 1.2.1.8), encoded by WP_093170788.1 or WP_093170948.1 or WP_093171301.1.
- Glycine + H+ + Lipoylprotein => CO2 + S Aminomethyldihydrolipoylprotein in the cytosol. Glycine-cleavage complex (EC 1.4.4.2), encoded by WP_093170022.1.

Alternate Carbon and Nitrogen source, Amines and Polyamines Metabolism
- Betaine aldehyde + H2O + NADP+ => Glycine betaine + 2 H+ + NADPH in the cytosol. Betaine-aldehyde dehydrogenase (EC 1.2.1.8), encoded by WP_093170788.1 or WP_093170948.1 or WP_093171301.1.

Cellulose Metabolism
- Phosphate + Cellobiose <=> D-Glucose 1-phosphate + D-Glucose in the cytosol. Cellobiose phosphorylase (EC 2.4.1.20), no gene assigned.

Other Amino Acid Metabolism
- Choline + NAD+ => Betaine aldehyde + H+ + NADH in the cytosol. Choline dehydrogenase (EC 1.1.1.1), encoded by WP_093170594.1 or WP_093170933.1.
- D-Alanine + H2O + O2 => Hydrogen peroxide + Ammonium + Pyruvate in the cytosol. D amino acid oxidase (EC 1.4.3.3), encoded by WP_093169982.1.

Pyrimidine metabolism
- CTP + H+ + H2O => Ammonium + UTP in the cytosol. DCTP deaminase (EC 3.5.4.13), encoded by WP_093169209.1.
- DUMP + H+ + 5,10-Methylenetetrahydrofolate + NADPH => DTMP + NADP+ + 5,6,7,8-Tetrahydrofolate in the cytosol. Thymidylate synthase (FAD dependent) (EC 2.1.1.148), encoded by WP_093170010.1.

Folate biosynthesis
- Dihydroneopterin => Glycolaldehyde + 2 Amino 4 hydroxy 6 hydroxymethyl 7 8 dihydropteridine in the cytosol. Dihydroneopterin aldolase, encoded by WP_093172871.1.
- Chorismate + Ammonium => 4-amino-4-deoxychorismate + H2O in the cytosol. PABB (EC 2.6.1.85), encoded by WP_093174435.1.

UTP/CTP de novo Synthesis
- (S)-Dihydroorotate + Menaquinone 6 <=> Orotate + Menaquinol 6 in the cytosol. DHORD3 (EC 1.3.3.1), encoded by WP_093173712.1.

Riboflavin metabolism
- GTP + 3 H2O => Formate + 2 H+ + Diphosphate + 2 5 Diamino 6 hydroxy 4 5 phosphoribosylamino pyrimidine in the cytosol. GTP cyclohydrolase II, encoded by WP_093170238.1.
- H+ + H2O + 2 5 Diamino 6 hydroxy 4 5 phosphoribosylamino pyrimidine => 5-Amino-6-(5'-phosphoribosylamino)uracil + Ammonium in the cytosol. Diaminohydroxyphosphoribosylaminopyrimidine deaminase, encoded by WP_093168537.1.

Energy Metabolism
- FADH2 + Menaquinone 8 => FAD + Menaquinol 8 in the cytosol. Menaquinone:FAD oxidoreductase, encoded by WP_093172659.1 and WP_093172661.1 and WP_093176045.1.
- FADH2 + 2 NAD+ + Ferredoxin (reduced form 4:2) <=> FAD + 2 NADH + Ferredoxin (oxidized form 4:2) in the cytosol. NAD:FAD oxidoreductase, encoded by WP_093172659.1 and WP_093172661.1.

Methane metabolism
- Formate + NAD+ => CO2 + NADH in the cytosol. Formate dehydrogenase (EC 1.2.1.2), encoded by WP_093169842.1 and WP_093169843.1.

Respiratory chain
- NADP+ + Reduced ferredoxin <=> H+ + NADPH + Oxidized ferredoxin in the cytosol. FRDO (EC 1.18.1.2), encoded by WP_093169087.1 and WP_093169285.1.

One carbon pool by folate
- 5,6,7,8-Tetrahydrofolate + S Aminomethyldihydrolipoylprotein => 5,10-Methylenetetrahydrofolate + Ammonium + Dihydrolipolprotein in the cytosol. Glycine cleavage complex (EC 2.1.2.10), encoded by WP_093169685.1.

Putative Transporters
- D-Glucarate [extracellular space] + H+ [extracellular space] <=> D-Glucarate [cytosol] + H+ [cytosol]. D-glucarate transport via proton symport, reversible, encoded by WP_093173229.1.

Glyoxylate Metabolism
- ATP + (R)-Glycerate => 3-Phospho-D-glycerate + ADP + H+ in the cytosol. Glycerate kinase (EC 2.7.1.31), encoded by WP_093172523.1.
- Glyoxylate + H+ + NADH => Glycolate + NAD+ in the cytosol. Glycolate dehydrogenase (NAD) (EC 1.1.1.79), encoded by WP_093168243.1.

Calvin cycle/Pentose phosphate pathway
- (R)-S-Lactoylglutathione <=> Reduced glutathione + Methylglyoxal in the cytosol. Glyoxalase I; Ni-dependent (EC 4.4.1.5), no gene assigned.

Glutathione metabolism
- 2 Reduced glutathione + Hydrogen peroxide => Oxidized glutathione + 2 H2O in the cytosol. Glutathione peridoxase (EC 1.11.1.9), encoded by WP_093174051.1.

Terpenoid backbone biosynthesis
- Hydroxymethylglutaryl CoA => Acetoacetate + Acetyl-CoA in the cytosol. Hydroxymethylglutaryl-CoA lyase (EC 4.1.3.4), encoded by WP_093167539.1.

Fatty acid elongation
- Acetyl-CoA + 20 H+ + 7 Malonyl-CoA + 14 NADPH => 7 CO2 + 8 CoA + 6 H2O + Hexadecanoate (n-C16:0) + 14 NADP+ in the cytosol. B-ketoacyl synthetase (palmitate, n-C16:0) (EC 2.3.1.85), encoded by WP_093172553.1 and WP_093172793.1.

Channel-type facilitator
- Potassium [cytosol] + H+ [extracellular space] => H+ [cytosol] + Potassium [extracellular space]. Potassium transport out via proton antiport, encoded by WP_093172749.1.

Laminarine Metabolism
- 14 H2O + Laminarin (n=30 repeat units, beta -1,3 glc) => 15 Laminaribiose in the extracellular space. Laminarinase (extracellular), encoded by WP_093167401.1.

Starch and sucrose metabolism
- H2O + Maltose => 2 D-Glucose in the cytosol. Alpha glucosidase (EC 3.2.1.20), encoded by WP_093171933.1.
- Maltose + Phosphate => D-Glucose + Beta D Glucose 1 phosphate in the cytosol. Maltose phosphorylase (EC 2.4.1.8), encoded by WP_093174459.1.

Inositol phosphate metabolism
- D-Glucose 6-phosphate => 1D-myo-Inositol 1-phosphate in the cytosol. Myo Inositol 1 phosphate synthase (EC 5.5.1.4), encoded by WP_093172416.1.

1 2 Propanediol Catabolism
- CoA + NAD+ + Propanal <=> H+ + NADH + Propanoyl-CoA in the cytosol. Methylmalonate-semialdehyde dehydrogenase (propanol) (EC 1.2.1.87), encoded by WP_093171650.1.

Inositol Metabolism
- CoA + Malonate semialdehyde + NAD+ => Acetyl-CoA + CO2 + NADH in the cytosol. Methylmalonate-semialdehyde dehydrogenase (malonic semialdehyde) (EC 1.2.1.27), encoded by WP_093167574.1 or WP_093171650.1.

Sugar Metabolism
- Maltoheptaose => Maltooligosyltrehalose in the cytosol. MOTS, encoded by WP_093169671.1.
- H2O + Maltooligosyltrehalose => Maltopentaose + Trehalose in the cytosol. MOTH, encoded by WP_093169383.1.

NAD Metabolism
- ATP + Deamino-NAD+ + L-Glutamine + H2O => AMP + L-Glutamate + H+ + NAD+ + Diphosphate in the cytosol. Nicotinate-mononucleotide adenylyltransferase (EC 6.3.5.1), encoded by WP_093168199.1.

Nicotinate and nicotinamide metabolism
- H+ + Nicotinate + 5-Phospho-alpha-D-ribose 1-diphosphate => Nicotinate D-ribonucleotide + Diphosphate in the cytosol. NAPRTase (EC 2.4.2.11), encoded by WP_093169681.1.

Purine metabolism
- ATP + IDP => ADP + ITP in the cytosol. Nucleoside diphosphate kinase  ATPIDP (EC 2.7.4.6), encoded by WP_093166982.1 or WP_093175160.1.

Other
- H+ + Ammonia <=> Ammonium in the cytosol. Ammomnium proton dissociation, spontaneous (no gene).

Biomass and maintenance functions
- ATP + H2O => ADP + H+ + Phosphate in the cytosol. Nucleoside-triphosphatase (ATP) (EC 3.6.4.9), encoded by WP_093168939.1 or WP_093171420.1 or WP_093173878.1 or WP_093174299.1.
- ATP + H2O => ADP + H+ + Phosphate in the cytosol. ATP maintenance requirement (EC 3.6.1.15, 3.6.1.3, 3.6.1.5), spontaneous (no gene).

Nitrite metabolism
- Nitrate + Reduced thioredoxin => H2O + Nitrite + Oxidized thioredoxin in the cytosol. NTRARz, encoded by WP_093167407.1.

Photorespiration/Glyoxylate Degredation
- H+ + Oxalate => CO2 + Formate in the cytosol. Oxalate decarboxylase (EC 4.1.1.2), no gene assigned.

Aromatic Acid Breakdown
- Phenylacetic acid [extracellular space] <=> Phenylacetic acid [periplasm]. Phenylacetic acid transport via outer membrane porin, encoded by WP_093168133.1 or WP_093168745.1.

Gluconeogenesis
- H+ + Pyruvate + Lipoamide => CO2 + S-Acetyldihydrolipoamide in the cytosol. Pyruvate dehydrogenase (lipoamide) (EC 1.2.4.1), encoded by WP_093168139.1 or (WP_093173745.1 and WP_093173747.1).
- CoA + S-Acetyldihydrolipoamide <=> Acetyl-CoA + Dihydrolipoamide in the cytosol. Pyruvate dehydrogenase (dihydrolipoamide) reversible (EC 2.3.1.12), encoded by WP_093173749.1.

Respiration
- ATP + Diphosphate => ADP + Inorganic triphosphate in the cytosol. Polyphosphate kinase, encoded by WP_093168687.1 or WP_093171068.1.
- ATP + Phosphate => ADP + Diphosphate in the cytosol. Polyphosphate kinase, encoded by WP_093168687.1.

CoA Biosynthesis
- D-4'-Phosphopantothenate + ATP + L-Cysteine => N-((R)-4-Phosphopantothenoyl)-L-cysteine + AMP + H+ + Diphosphate in the cytosol. 4'-Phosphopantothenate:L-cysteine ligase (EC 6.3.2.5), encoded by WP_093170248.1.

Pyridoxine Metabolism
- 2 Hydrogen peroxide + Pyridoxamine => 2 H2O + Ammonium + 0.5 O2 + Pyridoxal in the cytosol. Pyridoxal oxidase (EC 1.4.3.5), encoded by WP_093174870.1.

Alternate Carbon source
- H2O + Raffinose => D-Fructose + Melibiose in the periplasm. Raffinose hydrolase (EC 3.2.1.26), no gene assigned.

Secondary transporters
- H+ [extracellular space] + D-Sorbitol [extracellular space] => H+ [cytosol] + D-Sorbitol [cytosol]. D sorbitol transport in via proton symport, no gene assigned.

Cofactor Metabolism
- Isochorismate + Succinic semialdehyde => 2-Succinyl-6-hydroxy-2,4-cyclohexadiene-1-carboxylate + Pyruvate in the cytosol. SHCHCS, encoded by WP_093170029.1.
- Fe2+ + Sirohydrochlorin 2 => 2 H+ + Siroheme in the cytosol. SHCHF2, encoded by WP_093168319.1.

Oxidoreduction of electron transfer metabolites
- H+ + NADPH + Succinyl-CoA <=> CoA + NADP+ + Succinic semialdehyde in the cytosol. Succinyl-coA reductase (NADPH) (EC 1.2.1.76), encoded by WP_093171540.1.

Cofactor and Prosthetic Group Metabolism
- Hydrogen peroxide + Reduced thioredoxin => 2 H2O + Oxidized thioredoxin in the cytosol. Hydrogen peroxide reductase (thioredoxin) (EC 1.11.1.16), encoded by WP_093174051.1 or (WP_093169559.1 and WP_093171956.1) or (WP_093169559.1 and WP_093172436.1).

Tryptophan metabolism
- 2-Oxoglutarate + L-Tryptophan <=> L-Glutamate + Indolepyruvate in the cytosol. Tryptophan transaminase (EC 2.6.1.27), encoded by WP_093167490.1 or WP_093172438.1 or WP_093172819.1 or WP_093173111.1.